One subsystem of sjapgem S.japonica carotenoid curated, a genome-scale metabolic model of Saccharina japonica: 3 reactions and 10 genes.

1. ferrochelatase
   ferroheme b + 2 H+ <-> Fe2+ + protoporphyrin IX  (cytosol)
   Genes: (SJ19170) or (SJ19310)

2. uroporphyrinogen decarboxylase
   uroporphyrinogen-III + 4 H+ -> coproporphyrinogen III + 4 CO2  (cytosol)
   Genes: (SJ03594) or (SJ09367) or (SJ09370)

3. coproporphyrinogen-III:S-adenosyl-L-methionine
   2 S-adenosyl-L-methionine + coproporphyrinogen III -> protoporphyrinogen IX + 2 CO2 + 2 L-methionine + 2 5'-deoxyadenosine  (cytosol)
   Genes: (SJ03663) or (SJ16512) or (SJ06609) or (SJ05457) or (SJ20556)

Subsystem: heme b biosynthesis II (oxygen-independent)